# Lipid metabolism > galactolipid and sulfolipid biosynthesis > UDP-sulfoquinovose:DAG sulfoquinovosyltransferase

Organism: Allium sativum
Source: MapMan bin assignment (PLAZA 5.0)

Genes assigned to this bin (4):
Asa0G00627 Asa5G05657 Asa7G03106 Asa7G03107

Identifier: 5.3.7
Parent bin: Lipid metabolism > galactolipid and sulfolipid biosynthesis
